Vesicle trafficking > Golgi-ER retrograde trafficking > Coat protein I (COPI) coatomer machinery > coat protein complex > cargo adaptor F-subcomplex > subunit beta
Hordeum vulgare, MapMan bin assignment (PLAZA 5.0)

Identifier: 22.2.1.1.4.1
Parent bin: Vesicle trafficking > Golgi-ER retrograde trafficking > Coat protein I (COPI) coatomer machinery > coat protein complex > cargo adaptor F-subcomplex

Genes assigned to this bin (3):
- Horvu_MOREX_3H01G259000
- Horvu_MOREX_3H01G683000
- Horvu_MOREX_3H01G257900
